Pathway: Cysteine and methionine metabolism - Salinispora tropica
KEGG pathway stp00270
Organism: Salinispora tropica (Prokaryotes > Bacteria > Actinomycetota > Salinispora)
Genes are placed on KEGG's reference pathway by orthology. The organism may not use every step.
Class: Metabolism > Amino acid metabolism

Methionine degradation (module M00035, complete in this genome):
(1) L-Methionine => S-Adenosyl-L-methionine. Orthophosphate + Diphosphate + S-Adenosyl-L-methionine <=> ATP + L-Methionine + H2O (R00177, EC 2.5.1.6). Catalysed by S-adenosylmethionine synthetase: Strop_1136, Strop_1864.
(2) S-Adenosyl-L-methionine => S-Adenosyl-L-homocysteine. S-Adenosyl-L-methionine + DNA cytosine <=> S-Adenosyl-L-homocysteine + 5-Methylcytosine in DNA (R04858, EC 2.1.1.37). Catalysed by DNA (cytosine-5)-methyltransferase 1: Strop_0061, Strop_0568.
(3) S-Adenosyl-L-homocysteine => L-Homocysteine. S-Adenosyl-L-homocysteine + H2O <=> Adenosine + L-Homocysteine (R00192, EC 3.13.2.1). Catalysed by adenosylhomocysteinase: Strop_0966.
(4) L-Serine + L-Homocysteine => L-Cystathionine. L-Serine + L-Homocysteine <=> L-Cystathionine + H2O (R01290, EC 4.2.1.22). Catalysed by cystathionine beta-synthase: Strop_0912.

Methionine biosynthesis, aspartate => homoserine => methionine (module M00017, partly present):
(1) L-Aspartate => 4-Phospho-L-aspartate. ATP + L-Aspartate <=> ADP + 4-Phospho-L-aspartate (R00480, EC 2.7.2.4). Catalysed by aspartate kinase: Strop_0226.
(2) 4-Phospho-L-aspartate => L-Aspartate 4-semialdehyde. L-Aspartate 4-semialdehyde + Orthophosphate + NADP+ <=> 4-Phospho-L-aspartate + NADPH + H+ (R02291, EC 1.2.1.11). Catalysed by aspartate-semialdehyde dehydrogenase: Strop_0227, Strop_3567.
(3) L-Aspartate 4-semialdehyde <=> L-Homoserine. L-Homoserine + NAD+ <=> L-Aspartate 4-semialdehyde + NADH + H+ (R01773, EC 1.1.1.3). Catalysed by homoserine dehydrogenase: Strop_3651. Alternatively: L-Homoserine + NADP+ <=> L-Aspartate 4-semialdehyde + NADPH + H+ (R01775, EC 1.1.1.3). Catalysed by homoserine dehydrogenase: Strop_3651.
(4) L-Homoserine <=> O-Succinyl-L-homoserine. Reaction R01777. No gene is listed for this step.
(5) O-Succinyl-L-homoserine => L-Cystathionine. O-Succinyl-L-homoserine + L-Cysteine <=> L-Cystathionine + Succinate (R03260, EC 2.5.1.48). Catalysed by cystathionine gamma-synthase: Strop_0920.
(6) From the product of step 3: L-Homoserine => O-Phospho-L-homoserine. ATP + L-Homoserine <=> ADP + O-Phospho-L-homoserine (R01771, EC 2.7.1.39). Catalysed by homoserine kinase: Strop_3647.
(7) O-Phospho-L-homoserine => L-Cystathionine. Reaction R13363. No gene is listed for this step.
(8) L-Cystathionine => L-Homocysteine. L-Cystathionine + H2O <=> L-Homocysteine + Ammonia + Pyruvate (R01286, EC 4.4.1.13). Catalysed by cysteine-S-conjugate beta-lyase: Strop_2586.
(9) L-Homocysteine => L-Methionine. 5-Methyltetrahydrofolate + L-Homocysteine <=> Tetrahydrofolate + L-Methionine (R00946, EC 2.1.1.13). Catalysed by 5-methyltetrahydrofolate--homocysteine methyltransferase: Strop_2171.

Cysteine biosynthesis, methionine => cysteine (module M00609, partly present):
(1) L-Methionine => S-Adenosyl-L-methionine. Reaction R00177 (Strop_1136, Strop_1864), as in step 1 of module M00035.
(2) S-Adenosyl-L-methionine => S-Adenosyl-L-homocysteine. Reaction R10404. No gene is listed for this step.
(3) S-Adenosyl-L-homocysteine => S-Ribosyl-L-homocysteine. S-Adenosyl-L-homocysteine + H2O <=> S-Ribosyl-L-homocysteine + Adenine (R00194, EC 3.2.2.9). Catalysed by adenosylhomocysteine nucleosidase: Strop_4371.
(4) S-Ribosyl-L-homocysteine => L-Homocysteine. S-Ribosyl-L-homocysteine <=> (S)-4,5-Dihydroxypentane-2,3-dione + L-Homocysteine (R01291, EC 4.4.1.21). Catalysed by S-ribosylhomocysteine lyase: Strop_0654.
(5) L-Homocysteine => L-Cystathionine. Reaction R10305. No gene is listed for this step.
(6) L-Cystathionine <=> L-Cysteine. L-Cystathionine + H2O <=> L-Cysteine + Ammonia + 2-Oxobutanoate (R01001, EC 4.4.1.1). Catalysed by cystathionine gamma-lyase: Strop_1267.

Further reactions:
- 5'-Methylthioadenosine => 5-Methylthio-D-ribose. 5'-Methylthioadenosine + H2O <=> Adenine + 5-Methylthio-D-ribose (R01401, EC 3.2.2.9). Catalysed by adenosylhomocysteine nucleosidase: Strop_4371.
- 5'-Methylthioadenosine => S-Methyl-5-thio-D-ribose 1-phosphate. 5'-Methylthioadenosine + Orthophosphate <=> Adenine + S-Methyl-5-thio-D-ribose 1-phosphate (R01402, EC 2.4.2.28). Catalysed by 5'-methylthioadenosine phosphorylase: Strop_0986, Strop_1035.
- O-Acetyl-L-serine + Hydrogen sulfide => L-Cysteine. O-Acetyl-L-serine + Hydrogen sulfide <=> L-Cysteine + Acetate (R00897, EC 2.5.1.47). Catalysed by cysteine synthase: Strop_4089.
- O-Acetyl-L-homoserine => L-Homocysteine. O-Acetyl-L-homoserine + Thiosulfate + Thioredoxin + H+ <=> L-Homocysteine + Sulfite + Thioredoxin disulfide + Acetate (R02026). Catalysed by cystathionine gamma-synthase: Strop_0920.
- O-Acetyl-L-homoserine => L-Cystathionine. O-Acetyl-L-homoserine + L-Cysteine <=> L-Cystathionine + Acetate (R03217, EC 2.5.1.48). Catalysed by cystathionine gamma-synthase: Strop_0920.
- O-Succinyl-L-homoserine => 2-Oxobutanoate. O-Succinyl-L-homoserine + H2O <=> 2-Oxobutanoate + Succinate + Ammonia (R00999, EC 2.5.1.48). Catalysed by cystathionine gamma-synthase: Strop_0920.
- 2-Oxobutanoate <=> (S)-2-Aminobutanoate. (S)-2-Aminobutanoate + 2-Oxoglutarate <=> 2-Oxobutanoate + L-Glutamate (R10991, EC 2.6.1.42). Catalysed by branched-chain amino acid aminotransferase: Strop_1039, Strop_1240.
- (S)-2-Aminobutanoate => gamma-L-Glutamyl-L-2-aminobutyrate. ATP + L-Glutamate + (S)-2-Aminobutanoate <=> ADP + Orthophosphate + gamma-L-Glutamyl-L-2-aminobutyrate (R10993, EC 6.3.2.2). Catalysed by glutamate---cysteine ligase: Strop_2113.
- O-Succinyl-L-homoserine => L-Homocysteine. O-Succinyl-L-homoserine + Hydrogen sulfide <=> L-Homocysteine + Succinate (R01288, EC 2.5.1.48). Catalysed by cystathionine gamma-synthase: Strop_0920.
- L-Cysteine <=> Pyruvate. L-Cysteine + H2O <=> Hydrogen sulfide + Pyruvate + Ammonia (R00782, EC 4.4.1.1, 4.4.1.13, 4.4.1.28). Catalysed by cystathionine gamma-lyase: Strop_1267; cysteine-S-conjugate beta-lyase: Strop_2586; L-cysteine desulfidase: Strop_4089.
- 3-Sulfino-L-alanine => 3-Sulfinylpyruvate. 3-Sulfino-L-alanine + 2-Oxoglutarate <=> 3-Sulfinylpyruvate + L-Glutamate (R02619, EC 2.6.1.1). Catalysed by aspartate aminotransferase: Strop_2772.
- Mercaptopyruvate => Pyruvate. Mercaptopyruvate + Thioredoxin <=> Hydrogen sulfide + Pyruvate + Thioredoxin disulfide (R03105, EC 2.8.1.2). Catalysed by thiosulfate/3-mercaptopyruvate sulfurtransferase: Strop_0296, Strop_1460.
- L-Cysteine <=> Mercaptopyruvate. L-Cysteine + 2-Oxoglutarate <=> Mercaptopyruvate + Glutamate (R00896, EC 2.6.1.1). Catalysed by aspartate aminotransferase: Strop_2772.
- L-Cysteate <=> 3-Sulfopyruvate. L-Cysteate + 2-Oxoglutarate <=> 3-Sulfopyruvate + L-Glutamate (R02433, EC 2.6.1.1). Catalysed by aspartate aminotransferase: Strop_2772.
- L-Cystine => Thiocysteine. L-Cystine + H2O <=> Pyruvate + Ammonia + Thiocysteine (R02408, EC 4.4.1.1, 4.4.1.13). Catalysed by cystathionine gamma-lyase: Strop_1267; cysteine-S-conjugate beta-lyase: Strop_2586.
- L-Serine => Dehydroalanine. L-Serine <=> Dehydroalanine + H2O (R00590, EC 4.3.1.17). Catalysed by L-serine dehydratase: Strop_0430.
- O-Phospho-L-serine <=> 3-Phosphonooxypyruvate. O-Phospho-L-serine + 2-Oxoglutarate <=> 3-Phosphonooxypyruvate + L-Glutamate (R04173, EC 2.6.1.52). Catalysed by phosphoserine aminotransferase: Strop_0422.
- 3-Phosphonooxypyruvate <=> 3-Phospho-D-glycerate. 3-Phospho-D-glycerate + NAD+ <=> 3-Phosphonooxypyruvate + NADH + H+ (R01513, EC 1.1.1.95). Catalysed by D-3-phosphoglycerate dehydrogenase / 2-oxoglutarate reductase: Strop_1236.
- O-Phospho-L-serine => L-Cysteine. O-Phospho-L-serine + Hydrogen sulfide <=> L-Cysteine + Orthophosphate (R07274, EC 2.5.1.47). Catalysed by cysteine synthase: Strop_4089.
- O-Phospho-L-serine => S-Sulfo-L-cysteine. O-Phospho-L-serine + Thiosulfate <=> S-Sulfo-L-cysteine + Orthophosphate (R12092, EC 2.8.5.1). Catalysed by S-sulfo-L-cysteine synthase (3-phospho-L-serine-dependent): Strop_2310.
- (2R)-3-Sulfolactate <=> 3-Sulfopyruvate. (2R)-3-Sulfolactate + NAD+ <=> 3-Sulfopyruvate + NADH + H+ (R07136, EC 1.1.1.37). Catalysed by malate dehydrogenase: Strop_3794.

Modules complete in this genome:
- Methionine degradation (M00035)
- Cysteine biosynthesis, homocysteine + serine => cysteine (M00338)
